Heme O biosynthesis in Xenorhabdus japonica

Class: Porphyrin-containing compound metabolism. Proteins placed by automatic annotation (unreviewed entries).

Sub-pathway: heme O from protoheme
Step 1 of 1: heme o synthase (EC 2.5.1.141). Genes: cyoE (SAMN05421579_13224, A0A1I5CZ67)
  heme b + (2E,6E)-farnesyl diphosphate + H2O = Fe(II)-heme o + diphosphate [RHEA:28070]
